Organism: Sporomusa ovata. Proteins placed by automatic annotation (unreviewed entries).

Sub-pathway: S-adenosylmethioninamine from S-adenosyl-L-methionine
Step 1 of 1: adenosylmethionine decarboxylase (EC 4.1.1.50). Genes: speD (SpAn4DRAFT_3353, A0A0U1L163)
  S-adenosyl-L-methionine + H(+) = S-adenosyl 3-(methylsulfanyl)propylamine + CO2 [RHEA:15981]

Pathway: S-adenosylmethioninamine biosynthesis (amine and polyamine biosynthesis) in Sporomusa ovata.
